A KEGG organism pathway
Organism: Tsukamurella tyrosinosolvens (Prokaryotes > Bacteria > Actinomycetota > Tsukamurella)
Genes are placed on KEGG's reference pathway by orthology. The organism may not use every step.

Reaction sequence 1 (genes listed for only part of it)
1. Phenylacetic acid => Phenylacetyl-CoA. ATP + Phenylacetic acid + CoA <=> AMP + Diphosphate + Phenylacetyl-CoA (R02539, EC 6.2.1.30). Catalysed by phenylacetate-CoA ligase: ASU32_07665.
2. Phenylacetyl-CoA => 2-(1,2-Epoxy-1,2-dihydrophenyl)acetyl-CoA. Phenylacetyl-CoA + Oxygen + NADPH + H+ <=> 2-(1,2-Epoxy-1,2-dihydrophenyl)acetyl-CoA + H2O + NADP+ (R09838, EC 1.14.13.149). Catalysed by ring-1,2-phenylacetyl-CoA epoxidase subunit PaaA: ASU32_07690; ring-1,2-phenylacetyl-CoA epoxidase subunit PaaB: ASU32_07685; ring-1,2-phenylacetyl-CoA epoxidase subunit PaaC: ASU32_07680; ring-1,2-phenylacetyl-CoA epoxidase subunit PaaD: ASU32_07675; ring-1,2-phenylacetyl-CoA epoxidase subunit PaaE: ASU32_07670.
3. 2-(1,2-Epoxy-1,2-dihydrophenyl)acetyl-CoA <=> 2-Oxepin-2(3H)-ylideneacetyl-CoA (R09837, EC 5.3.3.18). Catalysed by 2-(1,2-epoxy-1,2-dihydrophenyl)acetyl-CoA isomerase: ASU32_07695.
4. 2-Oxepin-2(3H)-ylideneacetyl-CoA => 3-Oxo-5,6-dehydrosuberyl-CoA semialdehyde. 2-Oxepin-2(3H)-ylideneacetyl-CoA + H2O <=> 3-Oxo-5,6-dehydrosuberyl-CoA semialdehyde (R09836, EC 3.3.2.12). Catalysed by oxepin-CoA hydrolase / 3-oxo-5,6-dehydrosuberyl-CoA semialdehyde dehydrogenase: ASU32_07715.
5. 3-Oxo-5,6-dehydrosuberyl-CoA semialdehyde => 3-Oxo-5,6-dehydrosuberyl-CoA. 3-Oxo-5,6-dehydrosuberyl-CoA semialdehyde + NADP+ + H2O <=> 3-Oxo-5,6-dehydrosuberyl-CoA + NADPH + H+ (R09820, EC 1.2.1.91). Catalysed by oxepin-CoA hydrolase / 3-oxo-5,6-dehydrosuberyl-CoA semialdehyde dehydrogenase: ASU32_07715.
6. 3-Oxo-5,6-dehydrosuberyl-CoA => 5-Carboxy-2-pentenoyl-CoA. 3-Oxo-5,6-dehydrosuberyl-CoA + CoA <=> 5-Carboxy-2-pentenoyl-CoA + Acetyl-CoA (R09839, EC 2.3.1.223). Catalysed by 2-(1,2-epoxy-1,2-dihydrophenyl)acetyl-CoA isomerase: ASU32_07695.
7. 5-Carboxy-2-pentenoyl-CoA => (3S)-3-Hydroxyadipyl-CoA. 5-Carboxy-2-pentenoyl-CoA + H2O <=> (3S)-3-Hydroxyadipyl-CoA (R06942, EC 4.2.1.17). Catalysed by enoyl-CoA hydratase: ASU32_16600.
8. (3S)-3-Hydroxyadipyl-CoA => 3-Oxoadipyl-CoA. (3S)-3-Hydroxyadipyl-CoA + NAD+ <=> 3-Oxoadipyl-CoA + NADH + H+ (R06941, EC 1.1.1.157). Catalysed by 3-hydroxybutyryl-CoA dehydrogenase: ASU32_07700, ASU32_12220, ASU32_20930.
9. 3-Oxoadipyl-CoA => Succinyl-CoA. Reaction R00829. No gene is listed for this step.

Reaction sequence 2 (genes listed for only part of it)
1. trans-Cinnamate => cis-3-(3-Carboxyethenyl)-3,5-cyclohexadiene-1,2-diol. trans-Cinnamate + Oxygen + NADH + H+ <=> cis-3-(3-Carboxyethenyl)-3,5-cyclohexadiene-1,2-diol + NAD+ (R06783, EC 1.14.12.19). Catalysed by 3-phenylpropionate/trans-cinnamate dioxygenase ferredoxin reductase component: ASU32_06215, ASU32_15340.
2. cis-3-(3-Carboxyethenyl)-3,5-cyclohexadiene-1,2-diol => trans-2,3-Dihydroxycinnamate. Reaction R06785. No gene is listed for this step.
3. From the substrate of step 1: trans-Cinnamate => trans-3-Hydroxycinnamate. Reaction R06781. No gene is listed for this step.
4. trans-3-Hydroxycinnamate => trans-2,3-Dihydroxycinnamate. trans-3-Hydroxycinnamate + Oxygen + NADH + H+ <=> trans-2,3-Dihydroxycinnamate + H2O + NAD+ (R06787, EC 1.14.13.127). Catalysed by 3-(3-hydroxy-phenyl)propionate hydroxylase: ASU32_13600.
5. trans-2,3-Dihydroxycinnamate => 2-Hydroxy-6-ketononatrienedioate. Reaction R06788. No gene is listed for this step.
6. 2-Hydroxy-6-ketononatrienedioate => 2-Hydroxy-2,4-pentadienoate. Reaction R06789. No gene is listed for this step.
7. 2-Hydroxy-2,4-pentadienoate => 4-Hydroxy-2-oxopentanoate. 2-Hydroxy-2,4-pentadienoate + H2O <=> 4-Hydroxy-2-oxopentanoate (R02601, EC 4.2.1.80). Catalysed by 2-keto-4-pentenoate hydratase: ASU32_13605, ASU32_21605.
8. 4-Hydroxy-2-oxopentanoate => Acetaldehyde. Acetaldehyde + Pyruvate <=> 4-Hydroxy-2-oxopentanoate (R00750, EC 4.1.3.39). Catalysed by 4-hydroxy 2-oxovalerate aldolase: ASU32_21615.
9. Acetaldehyde <=> Acetyl-CoA. Acetaldehyde + CoA + NAD+ <=> Acetyl-CoA + NADH + H+ (R00228, EC 1.2.1.10). Catalysed by acetaldehyde dehydrogenase: ASU32_21620.

Further reactions
  3-(3-Hydroxyphenyl)propanoic acid => 3-(2,3-Dihydroxyphenyl)propanoate. 3-(3-Hydroxyphenyl)propanoic acid + Oxygen + NADH + H+ <=> 3-(2,3-Dihydroxyphenyl)propanoate + H2O + NAD+ (R06786, EC 1.14.13.127). Catalysed by 3-(3-hydroxy-phenyl)propionate hydroxylase: ASU32_13600.
  Phenylpropanoate => cis-3-(Carboxy-ethyl)-3,5-cyclo-hexadiene-1,2-diol. Phenylpropanoate + Oxygen + NADH + H+ <=> cis-3-(Carboxy-ethyl)-3,5-cyclo-hexadiene-1,2-diol + NAD+ (R06782, EC 1.14.12.19). Catalysed by 3-phenylpropionate/trans-cinnamate dioxygenase ferredoxin reductase component: ASU32_06215, ASU32_15340.
  Phenylacetyl-CoA => Phenylacetic acid. Phenylacetyl-CoA + H2O <=> Phenylacetic acid + CoA (R09840, EC 3.1.2.-). Catalysed by acyl-CoA thioesterase: ASU32_07720, ASU32_18000.
  Phenylpyruvate <=> L-Phenylalanine. L-Phenylalanine + 2-Oxoglutarate <=> Phenylpyruvate + L-Glutamate (R00694, EC 2.6.1.9). Catalysed by histidinol-phosphate aminotransferase: ASU32_10965, ASU32_22990.
  Phenylpyruvate => 2-Hydroxyphenylacetate. Phenylpyruvate + Oxygen <=> 2-Hydroxyphenylacetate + CO2 (R01372, EC 1.13.11.27). Catalysed by 4-hydroxyphenylpyruvate dioxygenase: ASU32_22490.
  Phenylacetaldehyde <=> Phenylacetic acid. Phenylacetaldehyde + NAD+ + H2O <=> Phenylacetic acid + NADH + H+ (R02536, EC 1.2.1.39). Catalysed by phenylacetaldehyde dehydrogenase: ASU32_16575.
  2-Phenylacetamide => Phenylacetic acid. 2-Phenylacetamide + H2O <=> Phenylacetic acid + Ammonia (R02540, EC 3.5.1.4). Catalysed by amidase: ASU32_02920, ASU32_03705, ASU32_11450, amiE (ASU32_15885).
  L-Phenylalanine => 2-Phenylacetamide. L-Phenylalanine + Oxygen <=> 2-Phenylacetamide + CO2 (R00698, EC 1.11.1.21). Catalysed by catalase-peroxidase: ASU32_12275.
  Phenethylamine <=> Phenylacetaldehyde. Phenethylamine + Oxygen + H2O <=> Phenylacetaldehyde + Ammonia + Hydrogen peroxide (R02613, EC 1.4.3.21, 1.4.3.4). Catalysed by monoamine oxidase: ASU32_20790; primary-amine oxidase: ASU32_00825, ASU32_02030.
  Phenylethyl alcohol <=> Phenylacetaldehyde. Phenylethyl alcohol + NAD+ <=> Phenylacetaldehyde + NADH + H+ (R02611, EC 1.1.1.90). Catalysed by aryl-alcohol dehydrogenase: ASU32_12925.

Compounds on the reference map, across all species
Pyruvate; Acetyl-CoA; Succinate; L-Phenylalanine; L-Tyrosine; Acetaldehyde; Succinyl-CoA; Fumarate; Phenylpyruvate; trans-Cinnamate; Benzoyl-CoA; Phenylacetyl-CoA; 2-Hydroxy-2,4-pentadienoate; Phenylacetaldehyde; 4-Hydroxyphenylacetate; 3-(2-Hydroxyphenyl)propanoate; trans-2-Hydroxycinnamate; alpha-Oxo-benzeneacetic acid; 3-Oxoadipyl-CoA; D-Phenylalanine; 2-Phenylacetamide; 2-Hydroxy-3-phenylpropenoate; N-Acetyl-L-phenylalanine; 4-Hydroxy-2-oxopentanoate; 3-(2,3-Dihydroxyphenyl)propanoate; Phenylacetylglutamine; 2-Hydroxy-6-oxonona-2,4-diene-1,9-dioate; Phenethylamine; 3-Hydroxyphenylacetate; Phenylacetylglycine; Phenyllactate; Phenylpropanoate; 2-Hydroxyphenylacetate; Phenylethyl alcohol; 2,6-Dihydroxyphenylacetate; Phenylacetic acid; 3-(3-Hydroxyphenyl)propanoic acid; cis-3-(Carboxy-ethyl)-3,5-cyclo-hexadiene-1,2-diol; trans-3-Hydroxycinnamate; cis-3-(3-Carboxyethenyl)-3,5-cyclohexadiene-1,2-diol; trans-2,3-Dihydroxycinnamate; 2-Hydroxy-6-ketononatrienedioate; 5-Carboxy-2-pentenoyl-CoA; (3S)-3-Hydroxyadipyl-CoA; Phenylglyoxylyl-CoA; 3-Oxo-5,6-dehydrosuberyl-CoA; 3-Oxo-5,6-dehydrosuberyl-CoA semialdehyde; 2-Oxepin-2(3H)-ylideneacetyl-CoA; 2-(1,2-Epoxy-1,2-dihydrophenyl)acetyl-CoA; Polyporic acid; Ascocorynin

This pathway is Phenylalanine metabolism - Tsukamurella tyrosinosolvens.
KEGG pathway tsm00360
Class: Metabolism > Amino acid metabolism

Related pathways
  Glycolysis / Gluconeogenesis; Citrate cycle (TCA cycle); Tyrosine metabolism; Benzoate degradation; Phenylalanine, tyrosine and tryptophan biosynthesis; Styrene degradation
